Ethanolamine degradation in Caballeronia cordobensis

Class: Amine and polyamine degradation. Proteins placed by automatic annotation (unreviewed entries).

Member: ethanolamine ammonia-lyase (EC 4.3.1.7). Genes: eutB (AWB70_01391, A0A158FZ89), eutC (AWB70_01392, A0A158FZA3), eutC (AWB70_03200, A0A158HDU1), eutB (AWB70_03201, A0A158HDV0)
  ethanolamine = acetaldehyde + NH4(+) [RHEA:15313]
